Organism: Pedobacter caeni. Proteins placed by automatic annotation (unreviewed entries).

Member: dTDP-4-dehydrorhamnose 3,5-epimerase (EC 5.1.3.13). Genes: SAMN04488522_103249 (A0A1M5DIJ0)
  dTDP-4-dehydro-6-deoxy-alpha-D-glucose = dTDP-4-dehydro-beta-L-rhamnose [RHEA:16969]
Member: dTDP-4-dehydrorhamnose reductase (EC 1.1.1.133). Genes: SAMN04488522_102190 (A0A1M4Z5A7), SAMN04488522_102279 (A0A1M4ZCU7)
  dTDP-beta-L-rhamnose + NADP(+) = dTDP-4-dehydro-beta-L-rhamnose + NADPH + H(+) [RHEA:21796]

Pathway: dTDP-L-rhamnose biosynthesis (carbohydrate biosynthesis) in Pedobacter caeni.
